One subsystem of EMBL GEMs Desulfobacter curvatus DSM 3379, a genome-scale metabolic model of Desulfobacter curvatus DSM 3379: 10 reactions and 14 genes.
The model file names no subsystems; reactions are grouped by the subsystem or pathway that their identifiers have in BiGG, VMH, KEGG or MetaCyc, so a group may be only a fragment of its pathway.

1. Quinon:iron(III) oxidoreductase
   2 Fe3+ [extracellular space] + Ubiquinol [cytosol] => 2 Fe2+ [extracellular space] + 2 H+ [extracellular space] + Ubiquinone [cytosol]

2. NAD:FAD oxidoreductase
   FADH2 + 2 NAD+ + Ferredoxin (reduced form 4:2) <=> FAD + 2 NADH + Ferredoxin (oxidized form 4:2)  (cytosol)
   Genes: (WP_020587633.1 and WP_020587634.1) or (WP_020589425.1 and WP_026259781.1)

3. Succinate dehydrogenase cytochrome b
   FADH2 + Ubiquinone => FAD + Ubiquinol  (cytosol)
   Genes: WP_020587718.1

4. Cytochrome-c oxidase (2 protons translocated) periplasm, EC 1.9.3.1
   4 H+ [cytosol] + 0.5 O2 [cytosol] + 2 Ferrocytochrome C [cytosol] => H2O [cytosol] + 2 H+ [periplasm] + 2 Ferricytochrome c [cytosol]

5. Cytochrome b Cytochrome c electron transfer
   Ferrocytochrome c C42H53FeN8O6S2 + Ferricytochrome c <=> Ferricytochrome b + Ferrocytochrome C  (cytosol)
   Genes: WP_020586025.1

6. Cytochrome b Menaquinone oxidoreductase
   Menaquinol 8 [cytosol] + 2 Ferricytochrome b [cytosol] => Menaquinone 8 [cytosol] + 2 H+ [periplasm] + 2 Ferrocytochrome c C42H53FeN8O6S2 [cytosol]
   Genes: WP_020588497.1

7. Menaquinone:FAD oxidoreductase
   FADH2 + Menaquinone 8 => FAD + Menaquinol 8  (cytosol)
   Genes: WP_020589425.1 and WP_020589426.1 and WP_026259781.1

8. Hydrogenase (menaquinone8: 2 protons)
   2 H+ [cytosol] + H2 [cytosol] + Menaquinone 8 [cytosol] => Menaquinol 8 [cytosol] + 2 H+ [extracellular space]
   Genes: WP_020587250.1 and WP_020587251.1

9. Rubredoxin oxidoreductase
   NADH + 2 Rubredoxin oxidized => H+ + NAD+ + 2 Rubredoxin reduced  (cytosol)
   Genes: (WP_020587888.1 and WP_020588670.1) or (WP_020587888.1 and WP_020589888.1)

10. Rubredoxin oxygen reductase
   4 H+ + O2 + 4 Rubredoxin reduced => 2 H2O + 4 Rubredoxin oxidized  (cytosol)
   Genes: (WP_020585644.1 and WP_020588670.1) or (WP_020585644.1 and WP_020589888.1)

Subsystem: Energy Metabolism